AGORA2 Anaerostipes hadrus ERR2221199: Glutamate metabolism
Organism: Anaerostipes hadrus ERR2221199
6 reactions and 10 genes.

- D-Glutamate ⇌ L-glutamate in the cytosol. glutamate racemase (EC 5.1.1.3), encoded by ERR2221199.contigs.RAST.CDS.1163.
- 4-Aminobutanoate + 2-Oxoglutarate ⇌ L-glutamate + Succinic semialdehyde in the cytosol. 4-aminobutyrate transaminase (EC 2.6.1.19), no gene assigned.
- ATP + L-glutamate + Ammonium → ADP + L-glutamine + H+ + phosphate in the cytosol. Glutamine Synthetase (EC 6.3.1.2), encoded by ERR2221199.contigs.RAST.CDS.389 or ERR2221199.contigs.RAST.CDS.1636.
- L-glutamine + H2O → L-glutamate + Ammonium in the cytosol. glutaminase (EC 1.4.1.13, 1.4.7.1, 3.5.1.2, 3.5.1.38, 4.3.3.6, 6.3.4.2, 6.3.5.2, 6.3.5.4, 6.3.5.5), encoded by ERR2221199.contigs.RAST.CDS.2040.
- L-glutamate + H2O + NADP+ ⇌ 2-Oxoglutarate + H+ + NADPH + Ammonium in the cytosol. glutamate dehydrogenase (NADP) (EC 1.4.1.4), encoded by ERR2221199.contigs.RAST.CDS.2208.
- 2 L-glutamate + NADP+ ⇌ 2-Oxoglutarate + L-glutamine + H+ + NADPH in the cytosol. L-Glutamate:NADP+ oxidoreductase (transaminating) (EC 1.4.1.13), encoded by (ERR2221199.contigs.RAST.CDS.2828 or ERR2221199.contigs.RAST.CDS.503 or ERR2221199.contigs.RAST.CDS.69) and (ERR2221199.contigs.RAST.CDS.70 or ERR2221199.contigs.RAST.CDS.2989).

Genes: ERR2221199.contigs.RAST.CDS.389, ERR2221199.contigs.RAST.CDS.1636, ERR2221199.contigs.RAST.CDS.2208, ERR2221199.contigs.RAST.CDS.2040, ERR2221199.contigs.RAST.CDS.2828, ERR2221199.contigs.RAST.CDS.503, ERR2221199.contigs.RAST.CDS.69, ERR2221199.contigs.RAST.CDS.70, ERR2221199.contigs.RAST.CDS.2989, ERR2221199.contigs.RAST.CDS.1163